Organism: Eucalyptus grandis
Source: MapMan bin assignment (PLAZA 5.0)

Transcription factor (1):
LOC104446351

Regulatory factor (1):
Eucgr.I01518

Regulatory factor (1):
LOC104445707

E3 ubiquitin protein ligase (3):
LOC104422386, LOC104426377, LOC104447838

MapMan bin: Cell cycle organisation > germline development > male germ cell division
Identifier: 13.7.1
Parent bin: Cell cycle organisation > germline development
Child terms with annotated genes: Cell cycle organisation > germline development > male germ cell division > transcription factor (DUO1) (1); Cell cycle organisation > germline development > male germ cell division > regulatory factor (DAZ) (1); Cell cycle organisation > germline development > male germ cell division > regulatory factor (DUO3) (1); Cell cycle organisation > germline development > male germ cell division > E3 ubiquitin protein ligase (APD) (3)
